Hormone signaling - Sporisorium graminicola
KEGG pathway sgra04081
Organism: Sporisorium graminicola (Eukaryotes > Fungi > Basidiomycetes > Ustilaginomycetes)
Projected from a reference pathway through KEGG orthologs, so not all of it need apply to this organism.
Class: Environmental Information Processing > Signaling molecules and interaction

## Interactions and regulation (reference wiring, genes placed by orthology)
  3',5'-Cyclic AMP activates EX895_002409 [PKA].
  EX895_000934 [GNB1] activates EX895_002745 [RHOA].

## Genes
  EX895_000934: hypothetical protein [K04536]
  EX895_002409: hypothetical protein [K04345; EC 2.7.11.11]
  EX895_002426: hypothetical protein [K04630]
  EX895_004521: hypothetical protein [K04630]
  EX895_004057: hypothetical protein [K14685]
  EX895_002745: hypothetical protein [K04513]
  EX895_000033: hypothetical protein [K07297]
